Pantothenate/CoA biosynthesis in Cellulosilyticum lentocellum DSM 5427

Genome GCF_000178835.2 (Clostridia); 5 of 13 orthologous groups present.

- PanE, Ketopantoate reductase (COG1893; EC 1.1.1.169): CLOLE_RS07885 (WP_013656568.1, 307 aa)
- PanC, Pantothenate synthetase (pantoate--beta-alanine ligase, AMP-forming) (COG0414; EC 6.3.2.1): CLOLE_RS06010 (WP_013656185.1, 280 aa)
- CoaBC, Phosphopantothenoylcysteine synthetase (COG0452; EC 4.1.1.36;EC 6.3.2.5): CLOLE_RS16955 (WP_013658345.1, 402 aa)
- CoaD, Phosphopantetheine adenylyltransferase (COG0669; EC 2.7.7.3): CLOLE_RS09080 (WP_013656808.1, 162 aa)
- CoaE, Dephospho-CoA kinase (COG0237; EC 2.7.1.24): CLOLE_RS10410 (WP_013657072.1, 203 aa)
Not found in this genome: PanB (COG0413), PanD (COG0853), GadA (COG0076), aPPS (COG1701), CoaA (COG1072), PanK (COG5146), PoK (COG1829), CAB4 (COG1019)
